One subsystem of EMBL GEMs Myroides profundi D25, a genome-scale metabolic model of Myroides profundi D25: 42 reactions and 28 genes.
The model file names no subsystems; reactions are grouped by the subsystem or pathway that their identifiers have in BiGG, VMH, KEGG or MetaCyc, so a group may be only a fragment of its pathway.

1. 4 aminobutyrate reversible transport in via proton symport
   4-Aminobutanoate [extracellular space] + H+ [extracellular space] <-> 4-Aminobutanoate [cytosol] + H+ [cytosol]

2. Acetaldehyde reversible transport
   Acetaldehyde [extracellular space] <-> Acetaldehyde [cytosol]
   Genes: none (spontaneous)

3. 2 oxoglutarate reversible transport via symport
   2-Oxoglutarate [extracellular space] + H+ [extracellular space] <-> 2-Oxoglutarate [cytosol] + H+ [cytosol]
   Genes: WP_006258443.1

4. L alanine reversible transport via proton symport
   L-Alanine [extracellular space] + H+ [extracellular space] <-> L-Alanine [cytosol] + H+ [cytosol]
   Genes: WP_041889042.1

5. D arabinose reversible transport
   D Arabinose [extracellular space] <-> D Arabinose [cytosol]

6. ARGtiDF
   L-Arginine [extracellular space] <-> L-Arginine [cytosol]

7. L-asparate transport via proton symport (3 H)
   L-Aspartate [extracellular space] + 3 H+ [extracellular space] -> L-Aspartate [cytosol] + 3 H+ [cytosol]
   Genes: WP_041893627.1

8. Benzoate transport (diffusion)
   Benzoate [extracellular space] <-> Benzoate [cytosol]
   Genes: none (spontaneous)

9. Choline transport via proton symport
   Choline [extracellular space] + H+ [extracellular space] <-> Choline [cytosol] + H+ [cytosol]
   Genes: WP_041888740.1

10. CO2 transporter via diffusion
   CO2 [extracellular space] <-> CO2 [cytosol]
   Genes: none (spontaneous)

11. Deoxyadenosine transport in via proton symport
   Deoxyadenosine [extracellular space] + H+ [extracellular space] -> Deoxyadenosine [cytosol] + H+ [cytosol]
   Genes: WP_041893511.1

12. Deoxycytidine transport in via proton symport
   Deoxycytidine [extracellular space] + H+ [extracellular space] -> Deoxycytidine [cytosol] + H+ [cytosol]
   Genes: WP_041893511.1

13. Deoxyguanosine transport in via proton symport
   Deoxyguanosine [extracellular space] + H+ [extracellular space] -> Deoxyguanosine [cytosol] + H+ [cytosol]
   Genes: WP_041893511.1

14. Deoxyinosine transport in via proton symport
   Deoxyinosine [extracellular space] + H+ [extracellular space] -> Deoxyinosine [cytosol] + H+ [cytosol]
   Genes: WP_041893511.1

15. D lactate transport via proton symport
   H+ [extracellular space] + D-Lactate [extracellular space] <-> H+ [cytosol] + D-Lactate [cytosol]
   Genes: WP_082027827.1

16. Deoxyuridine transport in via proton symport
   Deoxyuridine [extracellular space] + H+ [extracellular space] -> Deoxyuridine [cytosol] + H+ [cytosol]
   Genes: WP_041893511.1

17. Ethanolamine transport via diffusion  extracellular
   Ethanolamine [extracellular space] <-> Ethanolamine [cytosol]

18. Fumarate transport via proton symport (3 H)
   Fumarate [extracellular space] + 3 H+ [extracellular space] -> Fumarate [cytosol] + 3 H+ [cytosol]
   Genes: WP_041893627.1

19. D-glucose transport in via proton symport
   D-Glucose [extracellular space] + H+ [extracellular space] -> D-Glucose [cytosol] + H+ [cytosol]
   Genes: WP_041890985.1

20. Glycolate transport via proton symport, reversible
   Glycolate [extracellular space] + H+ [extracellular space] <-> Glycolate [cytosol] + H+ [cytosol]

21. Guanosine transport in via proton symport
   Guanosine [extracellular space] + H+ [extracellular space] -> Guanosine [cytosol] + H+ [cytosol]
   Genes: WP_041893511.1

22. Glutathione transport
   Reduced glutathione [extracellular space] -> Reduced glutathione [cytosol]

23. Guanine reversible transport via proton symport
   Guanine [extracellular space] + H+ [extracellular space] -> Guanine [cytosol] + H+ [cytosol]
   Genes: WP_041892035.1

24. H2O transport via diffusion
   H2O [extracellular space] <-> H2O [cytosol]
   Genes: WP_041892324.1 (can also be spontaneous)

25. H2St
   Hydrogen sulfide [extracellular space] <-> Hydrogen sulfide [cytosol]
   Genes: none (spontaneous)

26. Hypoxanthine reversible transport via proton symport
   H+ [extracellular space] + Hypoxanthine [extracellular space] -> H+ [cytosol] + Hypoxanthine [cytosol]
   Genes: WP_041892035.1

27. Potassium reversible transport  via proton symport
   H+ [extracellular space] + Potassium [extracellular space] -> H+ [cytosol] + Potassium [cytosol]
   Genes: WP_006261234.1

28. L lysine reversible transport via proton symport
   H+ [extracellular space] + L-Lysine [extracellular space] -> H+ [cytosol] + L-Lysine [cytosol]
   Genes: WP_052472677.1

29. Malate transport via proton symport (3 H)
   3 H+ [extracellular space] + L-Malate [extracellular space] -> 3 H+ [cytosol] + L-Malate [cytosol]
   Genes: WP_041893627.1

30. Sodium proton antiporter  HNA is 11
   Sodium [cytosol] + H+ [extracellular space] -> H+ [cytosol] + Sodium [extracellular space]
   Genes: WP_006259512.1 or WP_006259513.1 or WP_006259515.1 or WP_041889616.1 or WP_041891934.1 or WP_041892131.1 or WP_041893086.1 or WP_041894068.1 or WP_041894072.1 or WP_041894075.1 or WP_041894079.1

31. Ammonia reversible transport
   Ammonium [extracellular space] <-> Ammonium [cytosol]
   Genes: none (spontaneous)

32. NO transport (diffusion)
   Nitric oxide [extracellular space] <-> Nitric oxide [cytosol]

33. O2 transport  diffusion
   O2 [extracellular space] <-> O2 [cytosol]
   Genes: none (spontaneous)

34. Phosphate reversible transport via symport
   H+ [extracellular space] + Phosphate [extracellular space] <-> H+ [cytosol] + Phosphate [cytosol]
   Genes: WP_006260357.1 or WP_041893220.1

35. Na+/Proline-L symporter
   Sodium [extracellular space] + L-Proline [extracellular space] -> Sodium [cytosol] + L-Proline [cytosol]
   Genes: WP_041893802.1

36. Pyridoxine transport via diffusion
   Pyridoxine [extracellular space] <-> Pyridoxine [cytosol]

37. Spermidine transport out via proton antiport
   Spermidine [cytosol] + H+ [extracellular space] -> H+ [cytosol] + Spermidine [extracellular space]
   Genes: WP_041892009.1

38. Succintate transport via proton symport (3 H)
   3 H+ [extracellular space] + Succinate [extracellular space] -> 3 H+ [cytosol] + Succinate [cytosol]
   Genes: WP_041893627.1

39. Succinate transport via proton symport
   H+ [extracellular space] + Succinate [extracellular space] <-> H+ [cytosol] + Succinate [cytosol]
   Genes: WP_006258443.1 or WP_041894609.1

40. Urea transport via facilitate diffusion
   Urea [extracellular space] <-> Urea [cytosol]
   Genes: WP_041892659.1

41. Uridine transport in via proton symport
   H+ [extracellular space] + Uridine [extracellular space] -> H+ [cytosol] + Uridine [cytosol]
   Genes: WP_041893511.1

42. Xanthosine transport in via proton symport
   H+ [extracellular space] + Xanthosine [extracellular space] <-> H+ [cytosol] + Xanthosine [cytosol]
   Genes: WP_041893511.1

Genes: WP_006258443.1, WP_041889042.1, WP_041893627.1, WP_041888740.1, WP_041893511.1, WP_082027827.1, WP_041890985.1, WP_041892035.1, WP_041892324.1, WP_006261234.1, WP_052472677.1, WP_006259512.1, WP_006259513.1, WP_006259515.1, WP_041889616.1, WP_041891934.1, WP_041892131.1, WP_041893086.1, WP_041894068.1, WP_041894072.1, WP_041894075.1, WP_041894079.1, WP_006260357.1, WP_041893220.1, WP_041893802.1, WP_041892009.1, WP_041894609.1, WP_041892659.1

Subsystem: Transport, extracellular